Menaquinone biosynthesis in Neisseria chenwenguii

Class: Quinol/quinone metabolism. Proteins placed by automatic annotation (unreviewed entries).

Sub-pathway: menaquinol from 1,4-dihydroxy-2-naphthoate
Step 1 of 2: 1,4-dihydroxy-2-naphthoate polyprenyltransferase (EC 2.5.1.74). Genes: menA (BG910_06780, A0A220S4X1)
  an all-trans-polyprenyl diphosphate + 1,4-dihydroxy-2-naphthoate + H(+) = a 2-demethylmenaquinol + CO2 + diphosphate [RHEA:26478]
Step 2 of 2: demethylmenaquinone methyltransferase (EC 2.1.1.163); 2-methoxy-6-polyprenyl-1,4-benzoquinol methylase (EC 2.1.1.201). Genes: ubiE (BG910_00720, A0A220RZ27)
  a 2-demethylmenaquinol + S-adenosyl-L-methionine = a menaquinol + S-adenosyl-L-homocysteine + H(+) [RHEA:42640]
  a 2-methoxy-6-(all-trans-polyprenyl)benzene-1,4-diol + S-adenosyl-L-methionine = a 5-methoxy-2-methyl-3-(all-trans-polyprenyl)benzene-1,4-diol + S-adenosyl-L-homocysteine + H(+) [RHEA:28286]
